Organism: Rodentibacter ratti. Proteins placed by automatic annotation (unreviewed entries).

Sub-pathway: L-leucine from 3-methyl-2-oxobutanoate
Step 1 of 4: 2-isopropylmalate synthase (EC 2.3.3.13). Genes: leuA (BKG92_08095, A0A1V3KW75)
  3-methyl-2-oxobutanoate + acetyl-CoA + H2O = (2S)-2-isopropylmalate + CoA + H(+) [RHEA:21524]
Step 2 of 4: 3-isopropylmalate dehydratase (EC 4.2.1.33). Genes: leuD (BKG92_08110, A0A1V3KVZ7), leuC (BKG92_08105, A0A1V3KXM5)
  (2R,3S)-3-isopropylmalate = (2S)-2-isopropylmalate [RHEA:32287]
Step 3 of 4: 3-isopropylmalate dehydrogenase (EC 1.1.1.85). Genes: leuB (BKG92_08100, A0A1V3KW21)
  (2R,3S)-3-isopropylmalate + NAD(+) = 4-methyl-2-oxopentanoate + CO2 + NADH [RHEA:32271]
Step 4 of 4: branched-chain-amino-acid transaminase (EC 2.6.1.42). Genes: BKG92_09300 (A0A1V3KUC0)
  L-leucine + 2-oxoglutarate = 4-methyl-2-oxopentanoate + L-glutamate [RHEA:18321]
  L-valine + 2-oxoglutarate = 3-methyl-2-oxobutanoate + L-glutamate [RHEA:24813]
  L-isoleucine + 2-oxoglutarate = (S)-3-methyl-2-oxopentanoate + L-glutamate [RHEA:24801]

Pathway: L-leucine biosynthesis (amino-acid biosynthesis) in Rodentibacter ratti.
